putrescine degradation III in Chaetoceros neogracilis
Subsystem of Chaetoceros_gracilis (zimmermann-kogadeeva-group/Practical_Metabolic_modelling), a genome-scale metabolic model of Chaetoceros neogracilis. It holds 3 reactions and 2 genes.
The model file names no subsystems; reactions are grouped by the subsystem or pathway that their identifiers have in BiGG, VMH, KEGG or MetaCyc, so a group may be only a fragment of its pathway.

reaction | equation | compartment | EC | gene rule | PMID
APRTO2: N acetylputrescine oxygen oxireductase  deaminating | N Acetylputrescine + H2O + Oxygen -> N4 Acetylaminobutanal + NH4+ + Hydrogen peroxide | cytosol | 1.4.3.4 | g3335_t1 | -
NABTNOm: N4-Acetylaminobutanal:NAD+ oxidoreductase (m) | N4 Acetylaminobutanal + H2O + NAD+ -> 4 Acetamidobutanoate + NADH + 2 H+ | cytosol | 1.2.1.3 | g20227_t1 | -
AABTN: 4 acetamidobutyrate deacetylase | H2O + 4 Acetamidobutanoate -> 4-Aminobutanoate + Acetate | cytosol | 3.5.1.63 | - | -